Path2Models BMID000000140991: Citrate cycle (TCA cycle)
Organism: Schistosoma mansoni
26 reactions and 31 genes.
The model assigns no subsystems; reactions are grouped by the KEGG pathway of their KEGG reaction, so a group may be only a fragment of its pathway. Arrows are two-way because the pipeline did not curate directions.

1. oxalosuccinate carboxy-lyase (2-oxoglutarate-forming) (MNXR5404_i), EC 1.1.1.41, 1.1.1.42, 4.1.1.-
   H(+) + oxalatosuccinate(3-) ⇌ CO(2) + 2-oxoglutarate  (intracellular)
   Genes: Smp_163050 or Smp_018680 or Smp_056200

2. R00621 (MNXR59171_i), EC 1.2.4.2
   2 H(+) + 2-oxoglutarate + Thiamine diphosphate ⇌ CO(2) + 3-Carboxy-1-hydroxypropyl-ThPP  (intracellular)
   Genes: Smp_044970

3. R03316 (MNXR59473_i), EC 1.2.4.2
   [Dihydrolipoyllysine-residue succinyltransferase] S-succinyldihydrolipoyllysine + Thiamine diphosphate ⇌ 3-Carboxy-1-hydroxypropyl-ThPP + Enzyme N6-(lipoyl)lysine  (intracellular)
   Genes: Smp_044970

4. R03270 (MNXR59470_i), EC 1.2.4.1
   H(+) + [Dihydrolipoyllysine-residue acetyltransferase] S-acetyldihydrolipoyllysine + Thiamine diphosphate ⇌ 2-Hydroxyethyl-ThPP + Enzyme N6-(lipoyl)lysine  (intracellular)
   Genes: Smp_002510 or Smp_079920

5. pyruvate:thiamin diphosphate acetaldehydetransferase (decarboxylating) (MNXR59103_i), EC 1.2.4.1, 2.2.1.6, 4.1.1.1
   H(+) + H(+) + pyruvate + Thiamine diphosphate ⇌ CO(2) + 2-Hydroxyethyl-ThPP  (intracellular)
   Genes: Smp_002510 or Smp_079920

6. GTP:oxaloacetate carboxy-lyase (adding GTP;phosphoenolpyruvate-forming) (MNXR55831_i), EC 4.1.1.32
   H(+) + oxaloacetate + GTP ⇌ CO(2) + GDP(2-) + phosphoenolpyruvate  (intracellular)
   Genes: Smp_005880

7. ITP:oxaloacetate carboxy-lyase (adding ITP; phosphoenolpyruvate-forming) (MNXR57656_i), EC 4.1.1.32, 4.1.1.49
   H(+) + CO(2) + phosphoenolpyruvate + IDP ⇌ ITP(3-) + oxaloacetate  (intracellular)
   Genes: Smp_005880

8. Succinate:CoA ligase (IDP-forming) (MNXR59181_i), EC 6.2.1.4
   H(+) + phosphate + IDP + succinyl-CoA(5-) ⇌ CoA + succinate(2-) + ITP(3-)  (intracellular)
   Genes: Smp_052060 or Smp_060820 or Smp_167330

9. Succinate:CoA ligase (ADP-forming) (MNXR4958_i), EC 6.2.1.4, 6.2.1.5
   ADP + phosphate + succinyl-CoA(5-) ⇌ CoA + succinate(2-) + ATP  (intracellular)
   Genes: Smp_052060 or Smp_060820 or Smp_167330

10. Succinate:CoA ligase (GDP-forming) (MNXR55927_i), EC 6.2.1.4
   H(+) + CoA + succinate(2-) + GTP ⇌ GDP(2-) + phosphate + succinyl-CoA(5-)  (intracellular)
   Genes: Smp_052060 or Smp_060820 or Smp_167330

11. succinyl-CoA:enzyme N6-(dihydrolipoyl)lysine S-succinyltransferase (MNXR15076_i), EC 2.3.1.61
   dihydrolipoylprotein + succinyl-CoA(5-) ⇌ CoA + [Dihydrolipoyllysine-residue succinyltransferase] S-succinyldihydrolipoyllysine  (intracellular)
   Genes: Smp_104330 or Smp_044970 or Smp_046740

12. 2-oxoglutarate:ferredoxin oxidoreductase (decarboxylating) (MNXR3972_i), EC 1.2.7.3
   2 H(+) + CO(2) + 2 reduced ferredoxin + succinyl-CoA(5-) ⇌ CoA + 2 oxidized ferredoxin + 2-oxoglutarate  (intracellular)
   Genes: Smp_044970 or Smp_046740 or Smp_104330

13. Isocitrate:NAD+ oxidoreductase (decarboxylating) (MNXR31728_i), EC 1.1.1.286, 1.1.1.41
   NAD(+) + isocitrate(3-) ⇌ NADH(2-) + CO(2) + 2-oxoglutarate  (intracellular)
   Genes: Smp_018680 or Smp_056200 or Smp_163050

14. pyruvate:ferredoxin 2-oxidoreductase (CoA-acetylating) (MNXR56605_i), EC 1.2.7.-, 1.2.7.1
   H(+) + CO(2) + reduced ferredoxin + acetyl-CoA(4-) ⇌ CoA + oxidized ferredoxin + pyruvate  (intracellular)
   Genes: Smp_002510 or Smp_046740 or Smp_066410 or Smp_079920 or Smp_194460

15. Pyruvate:carbon-dioxide ligase (ADP-forming) (MNXR4112_i), EC 6.4.1.1
   pyruvate + ATP + bicarbonate ⇌ H(+) + oxaloacetate + ADP + phosphate  (intracellular)
   Genes: Smp_141360 or MetaCyc_SMP_141360_MONOMER or MetaCyc_SMP_188100_MONOMER

16. acetyl-CoA:oxaloacetate C-acetyltransferase [(pro-S)-carboxymethyl-forming, ADP-phosphorylating] (MNXR389_i), EC 2.3.3.8, 4.1.3.6
   CoA + citrate + ATP ⇌ acetyl-CoA(4-) + oxaloacetate + ADP + phosphate  (intracellular)
   Genes: Smp_127730

17. acetyl-CoA:enzyme N6-(dihydrolipoyl)lysine S-acetyltransferase (MNXR15075_i), EC 2.3.1.12
   dihydrolipoylprotein + acetyl-CoA(4-) ⇌ CoA + [Dihydrolipoyllysine-residue acetyltransferase] S-acetyldihydrolipoyllysine  (intracellular)
   Genes: Smp_066410 or Smp_194460

18. acetyl-CoA:oxaloacetate C-acetyltransferase (thioester-hydrolysing) (MNXR1298_i), EC 2.3.3.1, 2.3.3.3, 4.1.3.7
   H2O + acetyl-CoA(4-) + oxaloacetate ⇌ H(+) + CoA + citrate  (intracellular)
   Genes: Smp_127730

19. citrate hydro-lyase (cis-aconitate-forming) (MNXR443_i), EC 4.2.1.3, 4.2.1.4
   H2O + cis-aconitate(3-) ⇌ citrate  (intracellular)
   Genes: Smp_063090 or MetaCyc_SMP_063090_MONOMER

20. (S)-malate:NAD+ oxidoreductase (MNXR3464_i), EC 1.1.1.299, 1.1.1.37, 1.1.1.38
   H(+) + NADH(2-) + oxaloacetate ⇌ NAD(+) + (S)-malate  (intracellular)
   Genes: Smp_035270_1 or Smp_035270_2 or Smp_047370 or MetaCyc_SMP_038950_MONOMER

21. (S)-malate hydro-lyase (fumarate-forming) (MNXR2338_i), EC 4.2.1.2
   H2O + fumarate(2-) ⇌ (S)-malate  (intracellular)
   Genes: Smp_126020 or Smp_158240 or MetaCyc_SMP_158240_MONOMER

22. enzyme N6-(dihydrolipoyl)lysine:NAD+ oxidoreductase (MNXR60456_i), EC 1.8.1.4
   H(+) + NADH(2-) + Enzyme N6-(lipoyl)lysine ⇌ dihydrolipoylprotein + NAD(+)  (intracellular)
   Genes: Smp_046740 or Smp_044970 or Smp_104330

23. ATP:oxaloacetate carboxy-lyase (transphosphorylating;phosphoenolpyruvate-forming) (MNXR4383_i), EC 4.1.1.49
   CO(2) + ADP + phosphoenolpyruvate ⇌ ATP + oxaloacetate  (intracellular)
   Genes: Smp_005880

24. Succinate:ubiquinone oxidoreductase (MNXR35686_i), EC 1.3.5.1
   succinate(2-) + Ubiquinone ⇌ Ubiquinol + fumarate(2-)  (intracellular)
   Genes: Smp_008310 or Smp_037910 or Smp_061230 or Smp_089640_2

25. Isocitrate:NADP+ oxidoreductase (MNXR35657_i), EC 1.1.1.42
   H(+) + oxalatosuccinate(3-) + NADPH ⇌ NADP(+) + isocitrate(3-)  (intracellular)
   Genes: Smp_163050 or Smp_018680 or Smp_056200

26. isocitrate hydro-lyase (cis-aconitate-forming) (MNXR30609_i), EC 4.2.1.3
   H2O + cis-aconitate(3-) ⇌ isocitrate(3-)  (intracellular)
   Genes: Smp_063090

Genes: Smp_002510, Smp_079920, Smp_066410, Smp_194460, Smp_046740, Smp_044970, Smp_104330, Smp_005880, Smp_052060, Smp_060820, Smp_167330, Smp_163050, Smp_018680, Smp_056200, Smp_127730, Smp_008310, Smp_037910, Smp_061230, Smp_089640_2, Smp_126020, Smp_158240, MetaCyc_SMP_158240_MONOMER, Smp_063090, MetaCyc_SMP_063090_MONOMER, Smp_035270_1, Smp_035270_2, Smp_047370, MetaCyc_SMP_038950_MONOMER, Smp_141360, MetaCyc_SMP_141360_MONOMER, MetaCyc_SMP_188100_MONOMER